Oxidoreductases: acting on the CH-NH2 group of donors (EC 1.4) in the metabolic network seed_Seed227377_1 of Coxiella burnetii (strain RSA 493 / Nine Mile phase I)

- L-glutamate:ferredoxin oxidoreductase (transaminating) (rxn12822): 2-oxoglutarate + 2 a reduced ferredoxin [iron-sulfur] cluster + L-glutamine <=> 2 an oxidized ferredoxin [iron-sulfur] cluster + 2 L-glutamate [cytoplasm]. Genes: peg.1142. EC 1.4.7.1
- glycine:oxygen oxidoreductase (deaminating) (rxn00269): glycine + O2 + H2O => glyoxylate + NH4(+) + H2O2 [cytoplasm]. Genes: peg.317. EC 1.4.3.19
- Pyridoxine 5-phosphate:oxygen oxidoreductase (rxn00209): pyridoxine 5'-phosphate + O2 => pyridoxal 5'-phosphate + H2O2 [cytoplasm]. Genes: peg.885. EC 1.4.3.5
- Pyridoxamine-5'-phosphate:oxygen oxidoreductase (deaminating) (rxn00208): pyridoxamine 5'-phosphate + O2 + H2O => pyridoxal 5'-phosphate + NH4(+) + H2O2 [cytoplasm]. Genes: peg.885. EC 1.4.3.5
- L-Valine:NAD+ oxidoreductase(deaminating) (rxn01045): NADH + H(+) + NH4(+) + 3-methyl-2-oxobutanoate <=> NAD(+) + L-valine + H2O [cytoplasm]. Genes: peg.615. EC 1.4.1.9, 1.4.1.23
- glycine oxidase (rxn07295): glycine => 2-iminoacetate [cytoplasm]. Genes: peg.317. EC 1.4.3.19
- glycine:lipoylprotein oxidoreductase (decarboxylating and acceptor-aminomethylating) (rxn06377): glycine + Lipoylprotein => CO2 + S Aminomethyldihydrolipoylprotein [cytoplasm]. Genes: peg.1638 and peg.1639. EC 1.4.4.2
- L-glutamate:NAD+ oxidoreductase (deaminating) (rxn00182): NADH + 2-oxoglutarate + H(+) + NH4(+) <=> NAD(+) + L-glutamate + H2O [cytoplasm]. Genes: peg.1165. EC 1.4.1.3, 1.4.1.2
- L-Alanine:NAD+ oxidoreductase (deaminating) (rxn00278): L-alanine + NAD(+) + H2O <=> NADH + H(+) + pyruvate + NH4(+) [cytoplasm]. Genes: peg.1059. EC 1.4.1.1
- L-Aspartic acid:oxygen oxidoreductase (deaminating) (rxn00262): L-aspartate + O2 + H2O => oxaloacetate + NH4(+) + H2O2 [cytoplasm]. Genes: peg.97. EC 1.4.3.16
- L-Isoleucine:NAD+ oxidoreductase(deaminating) (rxn01573): NADH + (S)-3-methyl-2-oxopentanoate + H(+) + NH4(+) <=> L-isoleucine + NAD(+) + H2O [cytoplasm]. Genes: peg.615. EC 1.4.1.9
- L-leucine:NAD+ oxidoreductase (deaminating) (rxn00804): NADH + H(+) + 4-methyl-2-oxopentanoate + NH4(+) <=> L-leucine + NAD(+) + H2O [cytoplasm]. Genes: peg.615. EC 1.4.1.9
- L-aspartate:oxygen oxidoreductase (rxn00338): L-aspartate + O2 => Iminoaspartate + H2O2 [cytoplasm]. Genes: peg.97. EC 1.4.3.16
